DUMP biosynthesis in Microbacterium ginsengisoli

Class: Pyrimidine metabolism. Proteins placed by automatic annotation (unreviewed entries).

Sub-pathway: dUMP from dCTP
Step 1 of 1: dCTP deaminase (dUMP-forming) (EC 3.5.4.30). Genes: dcd (RR49_00134, A0A0F0M3Q5)
  dCTP + 2 H2O = dUMP + NH4(+) + diphosphate [RHEA:19205]

Sub-pathway: dUMP from dCTP (dUTP route)
Step 2 of 2: dUTP diphosphatase (EC 3.6.1.23). Genes: dut (RR49_02124, A0A0F0LR58)
  dUTP + H2O = dUMP + diphosphate + H(+) [RHEA:10248]
